Organism: Zea mays
Source: CornCyc table of 20230103 (computationally predicted pathway/genome database)

Reactions in order:
1. 1,4-dihydroxy-2-naphthoate + an oxidized electron carrier => 2-carboxy-1,4-naphthoquinone + a reduced two electron carrier
   no enzyme is linked to this step in the database
2. 2-carboxy-1,4-naphthoquinone + phytyl diphosphate + H+ => demethylphylloquinone + diphosphate + CO2 (EC 2.5.1.130)
   enzyme: 1,4-dihydroxy-2-naphthoate phytyltransferase, encoded by Zm00001eb006830, Zm00001eb091660, Zm00001eb129540, Zm00001eb391950
3. demethylphylloquinone + NADPH + H+ => demethylphylloquinol + NADP+ (EC 1.6.5.12)
   enzyme: demethylphylloquinone dehydrogenase, encoded by Zm00001eb323980, Zm00001eb373110
4. S-adenosyl-L-methionine + demethylphylloquinol => phylloquinol + S-adenosyl-L-homocysteine + H+ (EC 2.1.1.329)
   enzyme: demethylphylloquinol methyltransferase, encoded by Zm00001eb426240

Genes (7): Zm00001eb006830, Zm00001eb091660, Zm00001eb129540, Zm00001eb391950, Zm00001eb323980, Zm00001eb373110, Zm00001eb426240

Pathway name: phylloquinol biosynthesis

Identifier: PWY-5027
Synonyms: vitamin K1 biosynthesis; phylloquinone biosynthesis
Pathway class: Phylloquinol Biosynthesis; Vitamin Biosynthesis
Part of: superpathway of phylloquinol biosynthesis
Linked pathways: 1,4-dihydroxy-2-naphthoate -> 1,4-dihydroxy-2-naphthoate biosynthesis II (plants); chorismate -> chorismate biosynthesis I
Evidence in the reference record: computational

Summary (from the reference record of this pathway):
General background: Phylloquinone (vitamin K1, 2-methyl-3-phytyl-1,4-naphthoquinone) acts as the electron transfer cofactor A1 of photosystem I (PS I) in higher plants and cyanobacteria. In microbial organisms a very similar compound menaquinone (menaquinol-8 biosynthesis) plays an essential role in several anaerobic electron transport systems [PMID 8626063]. The chemical structure of menaquinone (vitamin K2) exhibits a partly unsaturated predominantly C-40 side chain whereas phylloquinone consists of a mostly saturated, C-20 phytyl side chain [PMID 15686525]. The biosynthesis of phylloquinone was studied in detail in the cyanobacteria Synechocystis sp. PCC 6803 and the genes encoding enzymes of this pathway were identified by comparison with genes encoding enzymes of the menaquinone biosynthetic pathway in Escherichia coli [PMID 8626063]. With the isolation and functional confirmation of the homolog genes in Synechocystis encoding for phytyl transferase, 1,4-dihydroxy-2-naphthoate synthase [PMID 10722690], 2-phytyl-1,4-naphthoquinone methyltransferase [PMID 11772039], SHCHC synthase and o-succinylbenzoic acid-CoA synthase most of the enzymatic steps of the phylloquinone bisoynthesis have been determined and proven to be highly identical with those in the menaquinone biosynthesis. The biosynthesis of certain components of the multienzyme complex PS I of cyanobacteria and plants such as phylloquinone have been found to follow analogous routes including corresponding enzymatic activities which reflects the function and phylogenetic origin of PS I in photosynthetic species. About the pathway: The enzymatic steps involved in the biosynthesis of phylloquinone in cyanobacteria and plants are almost identical to the biosynthetic route leading to the microbial complement menaquinone. However, it has been demonstrated in cell suspensions of Galium mollugo that the formation of the key intermediate 1,4-dihydroxy-2-naphtoate (DHNA) preferably occurs via 4-(2'-carboxyphenyl)-4-oxobutyryl CoA. The o-succinylbenzoate CoA ligase catalyzes the attachment of the CoA to the C1 of the side chain of o-succinylbenzoate (OSB), creating the "aliphatic" variant of o-succinylbenzoate-CoA instead of forming the "aromatic" isomer where the CoA ester is attached to the aromatic carboxyl group. The following reaction, the prenylation of DHNA is the discernible step between phylloquinone and menaquinone biosynthesis. The DHNA phytyltransferase catalyzes the attachment of a C-20 phytyl side chain leading to demethylphylloquinone [PMID 15686525], whereas the microbial DHNA octaprenyltransferase attaches a C-40 side chain forming demethylmenaquinone-8. It has been found that phylloquinone is not absolutely required for efficient electron transfer in PS I [PMID 10722690]. In Synechocystis sp. PCC 6803 benzoquinones such as plastoquinone-9, usually acting as secondary electron acceptor in PS II [PMID 11470786] [PMID 15681848] can efficiently replace phylloquinone in the A1-site of PS I as a one-electron cofactor. However, as shown in an Arabidopsis mutant the deficiency of phylloquinone causes distortions in the thylakoid structure of chloroplasts, may abolish PS I and affects the functionality of PS II [PMID 15686525].
